# External stimuli response > virus > virus infection > susceptibility factor (EXA1)

Organism: Hordeum vulgare
Source: MapMan bin assignment (PLAZA 5.0)

Genes assigned to this bin (1):
- Horvu_MOREX_2H01G366700

Identifier: 26.11.3.1
Parent bin: External stimuli response > virus > virus infection
